Cobalamin transport and metabolism - Polycladomyces abyssicola
KEGG pathway pabs04980
Organism: Polycladomyces abyssicola (Prokaryotes > Bacteria > Bacilli > Polycladomyces)
Genes are placed on KEGG's reference pathway by orthology. The organism may not use every step.
Class: Organismal Systems > Digestive system

[Interactions and regulation (reference wiring, genes placed by orthology)]
yvqK activates Cob(II)alamin by binding.
Cobamide coenzyme binds JIR001_30810 [MMAA].

[Genes]
yvqK (JIR001_04250): Cob(I)yrinic acid a,c-diamide adenosyltransferase [K00798; EC 2.5.1.17]
JIR001_30810: methylmalonyl Co-A mutase-associated GTPase MeaB [K07588; EC 3.6.5.-]
JIR001_28430: methionine synthase [K00548; EC 2.1.1.13]
